Cell cycle organisation > DNA replication > elongation > DNA polymerase alpha complex > replication fork tethering component POLA2
Erigeron canadensis, MapMan bin assignment (PLAZA 5.0)

Identifier: 13.2.3.1.2
Parent bin: Cell cycle organisation > DNA replication > elongation > DNA polymerase alpha complex

Genes assigned to this bin (1):
- ECA246G0814
